Organism: Thalassotalea algicola. Proteins placed by automatic annotation (unreviewed entries).

Member: enoyl-CoA hydratase (EC 4.2.1.17); 3-hydroxyacyl-CoA dehydrogenase (EC 1.1.1.35); 3-hydroxybutyryl-CoA epimerase (EC 5.1.2.3); Delta(3)-Delta(2)-enoyl-CoA isomerase (EC 5.3.3.8). Genes: fadB (HII17_09065, A0A7Y0LDM5)
  a (3S)-3-hydroxyacyl-CoA = a (2E)-enoyl-CoA + H2O [RHEA:16105]
  a (3S)-3-hydroxyacyl-CoA + NAD(+) = a 3-oxoacyl-CoA + NADH + H(+) [RHEA:22432]
  a 4-saturated-(3S)-3-hydroxyacyl-CoA = a (3E)-enoyl-CoA + H2O [RHEA:20724]
  (3S)-3-hydroxybutanoyl-CoA = (3R)-3-hydroxybutanoyl-CoA [RHEA:21760]
  a (3E)-enoyl-CoA = a 4-saturated (2E)-enoyl-CoA [RHEA:45228]
  a (3Z)-enoyl-CoA = a 4-saturated (2E)-enoyl-CoA [RHEA:45900]
Member: long-chain-acyl-CoA dehydrogenase (EC 1.3.8.8); medium-chain acyl-CoA dehydrogenase (EC 1.3.8.7). Genes: HII17_13045 (A0A7Y0LF13)
  a long-chain 2,3-saturated fatty acyl-CoA + oxidized [electron-transfer flavoprotein] + H(+) = a long-chain (2E)-enoyl-CoA + reduced [electron-transfer flavoprotein] [RHEA:17721]
  a medium-chain 2,3-saturated fatty acyl-CoA + oxidized [electron-transfer flavoprotein] + H(+) = a medium-chain (2E)-enoyl-CoA + reduced [electron-transfer flavoprotein] [RHEA:14477]
Member: acetyl-CoA C-acyltransferase (EC 2.3.1.16). Genes: fadI (HII17_15645, A0A7Y0LEZ1), fadA (HII17_09070, A0A7Y0Q7B7)
  an acyl-CoA + acetyl-CoA = a 3-oxoacyl-CoA + CoA [RHEA:21564]
Member: 3-hydroxyacyl-CoA dehydrogenase (EC 1.1.1.35). Genes: fadJ (HII17_15650, A0A7Y0LEV8)
  a (3S)-3-hydroxyacyl-CoA + NAD(+) = a 3-oxoacyl-CoA + NADH + H(+) [RHEA:22432]

Pathway: fatty acid beta-oxidation (lipid metabolism) in Thalassotalea algicola.
